Salmonella infection - Falco rusticolus (gyrfalcon)
KEGG pathway frs05132
Organism: Falco rusticolus (gyrfalcon) (Eukaryotes > Animals > Birds > Falconiformes)
Genes are placed on KEGG's reference pathway by orthology. The organism may not use every step.
Only part of this genome's gene assignments is listed here.
Class: Human Diseases > Infectious disease: bacterial

Interactions and regulation (reference wiring, genes placed by orthology):
- RAB5A/RAB5C binds PIK3C3.
- RAB7A binds RILP.
- RILP binds the complex of DYNC1H1 group (DYNC1H1, DYNC1I1, DYNC1I2, DYNC2LI1, DYNLL2, DYNLRB1, DYNLRB2, DYNLT3, DYNLT1, 119155030 [DYNLL], 119155088 [DYNLL]) + DCTN4 group (DCTN4, DCTN5, DCTN6, ACTR1A, ACTR10).
- The complex of DYNC1H1 group + DCTN4 group binds TUBB1/TUBB3.
- RAB7A binds FYCO1.
- FYCO1 binds KIF5B group (KIF5B, KIF5C, KLC1, KLC4).
- KIF5B group binds TUBB1/TUBB3.
- ARL8B/ARL8A/119148962 [ARL8] binds PLEKHM2.
- PLEKHM2 activates KIF5B group.
- The complex of EXOC2 + EXOC5 binds EXOC4.
- PLEKHM2 inhibits RAB9A/RAB9B.
- RAB9A/RAB9B binds GCC2.
- PFN2 indirectly activates ACTB/ACTG1/119151611 [ACTB_G1].
- RALA activates the complex of EXOC2 + EXOC4 + EXOC5.
- CDC42 indirectly activates NOD1 and PAK3.
- PAK3 activates MYO6 and RAF1 by phosphorylation.
- MYO6 indirectly activates PIK3CD group (PIK3CD, PIK3CB, PIK3CA, PIK3CG, PIK3C2G, PIK3C2A, PIK3C2B).
- PIK3CD group is linked to CYTH3 group (CYTH3, CYTH2, CYTH4, CYTH1) via Phosphatidylinositol-3,4,5-trisphosphate.
- CYTH3 group activates ARF6.
- ARF6 activates ARF1.
- ARF1 activates the complex of WASF3/119157511 [WASF3] + BRK1 + CYFIP1/CYFIP2.
- The complex of WASF3/119157511 [WASF3] + BRK1 + CYFIP1/CYFIP2 activates ACTR3B group (ACTR3B, ACTR3, ARPC5L, ARPC5, ARPC4, ARPC3, ARPC1A, ARPC1B, ARPC2).
- ACTR3B group activates ACTB/ACTG1/119151611 [ACTB_G1].
- RAF1 activates MAP2K1/MAP2K2 by phosphorylation.
- MAP2K1/MAP2K2 activates MAPK1 by phosphorylation.
- MAPK1 activates FOS/JUN.
- FOS/JUN induces expression of 119140333 [IL1B] and IL6.
- NOD1 activates RIPK2.
- RIPK2 indirectly activates NFKB1.
- NFKB1 induces expression of 119140333 [IL1B] and IL6.
- RHOG/119157312 [RHOG] activates ELMO1/ELMO2.
- RHOA activates ROCK2.
- RHOA indirectly activates NOD1.
- ROCK2 activates FHOD1 and MYL9/MYL10/119142516 [MYL2] by phosphorylation.
- HSP90B1 activates RIPK2.
- CSE1L activates KPNA1/KPNA3/KPNA4.
- KPNA1/KPNA3/KPNA4 activates NFKB1.
- TLR2/119159118 [TLR2] activates the complex of MYD88 + TIRAP.
- The complex of MYD88 + TIRAP activates IRAK4.
- IRAK4 activates TRAF6.
- TRAF6 activates the complex of MAP3K7 + TAB1/TAB2/TAB3.
- The complex of MAP3K7 + TAB1/TAB2/TAB3 activates the complex of IKBKB + CHUK, MAP2K3/MAP2K6 and MAP2K4 by phosphorylation.
- The complex of IKBKB + CHUK phosphorylates NFKBIA and RPS3.
- NFKBIA dissociates from NFKB1.
- RPS3 activates NFKB1.
- MAP2K4 activates MAPK10/MAPK9/MAPK8 by phosphorylation.
- MAPK10/MAPK9/MAPK8 activates FOS/JUN by phosphorylation.
- MAP2K3/MAP2K6 activates MAPK1 and MAPK12/MAPK13/MAPK14 by phosphorylation.
- MAPK12/MAPK13/MAPK14 activates FOS/JUN.
- The complex of MYD88 + TIRAP activates IRAK4.
- SKP1 activates NFKBIA by ubiquitination.
- MYD88 activates IRAK4.
- CTNNB1 activates TCF7.
- TCF7 induces expression of MYC.
- TNFRSF1A activates the complex of TRADD + TRAF2 + BIRC2.
- The complex of TRADD + TRAF2 + BIRC2 activates the complex of MAP3K7 + TAB1/TAB2/TAB3 and FADD.
- RHOB indirectly activates AKT2/AKT3/AKT1.
- AKT2/AKT3/AKT1 indirectly inhibits CASP3.
- TRAF6 indirectly inhibits BCL2.
- TRAF6 indirectly activates BAK1.
- BAK1 indirectly activates 119147159 [CYC].

Genes:
- PIK3C3 (119140692): phosphatidylinositol 3-kinase [K00914; EC 2.7.1.137]
- PIK3CD (119145613): phosphatidylinositol-4,5-bisphosphate 3-kinase catalytic subunit alpha/beta/delta [K00922; EC 2.7.1.153]
- PIK3CB (119156523): phosphatidylinositol-4,5-bisphosphate 3-kinase catalytic subunit alpha/beta/delta [K00922; EC 2.7.1.153]
- PIK3CA (119157009): phosphatidylinositol-4,5-bisphosphate 3-kinase catalytic subunit alpha/beta/delta [K00922; EC 2.7.1.153]
- PIK3C2G (119149320): phosphatidylinositol-4-phosphate 3-kinase [K00923; EC 2.7.1.154]
- PIK3C2A (119154209): phosphatidylinositol-4-phosphate 3-kinase [K00923; EC 2.7.1.154]
- PIK3C2B (119158424): phosphatidylinositol-4-phosphate 3-kinase [K00923; EC 2.7.1.154]
- CTNNB1 (119146154): catenin beta 1 [K02105]
- BCL2 (119145215): apoptosis regulator Bcl-2 [K02161]
- CASP3 (119153005): caspase 3 [K02187; EC 3.4.22.56]
- FADD (119154651): FAS-associated death domain protein [K02373]
- NFKB1 (119144619): nuclear factor NF-kappa-B p105 subunit [K02580]
- TCF7 (119151989): transcription factor 7 [K02620]
- RPS3 (119143163): 40S ribosomal protein S3 [K02985]
- SKP1 (119151991): S-phase kinase-associated protein 1 [K03094]
- TNFRSF1A (119148851): tumor necrosis factor receptor superfamily member 1A [K03158]
- TRADD (119157957): tumor necrosis factor receptor type 1-associated DEATH domain protein [K03171]
- TRAF2 (119154168): TNF receptor-associated factor 2 [K03173; EC 2.3.2.27]
- TRAF6 (119151008): TNF receptor-associated factor 6 [K03175; EC 2.3.2.27]
- TXN (119141666): thioredoxin [K03671]
- TXN2 (119148174): thioredoxin [K03671]
- RAF1 (119146663): RAF proto-oncogene serine/threonine-protein kinase [K04366; EC 2.7.11.1]
- MAP2K1 (119151378): mitogen-activated protein kinase kinase 1 [K04368; EC 2.7.12.2]
- MAP2K2 (119146249): mitogen-activated protein kinase kinase 2 [K04369; EC 2.7.12.2]
- MAPK1 (119142490): mitogen-activated protein kinase 1/3 [K04371; EC 2.7.11.24]
- MYC (119145194): Myc proto-oncogene protein [K04377]
- FOS (119151579): proto-oncogene protein c-fos [K04379]
- CDC42 (119144698): cell division control protein 42 [K04393]
- CASP7 (119153797): caspase 7 [K04397; EC 3.4.22.60]
- TAB1 (119148529): TAK1-binding protein 1 [K04403]
- TAB2 (119149732): TAK1-binding protein 2 [K04404]
- MAP3K7 (119149608): mitogen-activated protein kinase kinase kinase 7 [K04427; EC 2.7.11.25]
- MAP2K4 (119157859): mitogen-activated protein kinase kinase 4 [K04430; EC 2.7.12.2]
- MAP2K3 (119147144): mitogen-activated protein kinase kinase 3 [K04432; EC 2.7.12.2]
- MAP2K6 (119155735): mitogen-activated protein kinase kinase 6 [K04433; EC 2.7.12.2]
- MAPK10 (119151525): mitogen-activated protein kinase 8/9/10 (c-Jun N-terminal kinase) [K04440; EC 2.7.11.24]
- MAPK9 (119152104): mitogen-activated protein kinase 8/9/10 (c-Jun N-terminal kinase) [K04440; EC 2.7.11.24]
- MAPK8 (119153817): mitogen-activated protein kinase 8/9/10 (c-Jun N-terminal kinase) [K04440; EC 2.7.11.24]
- MAPK12 (119149140): p38 MAP kinase [K04441; EC 2.7.11.24]
- MAPK13 (119158499): p38 MAP kinase [K04441; EC 2.7.11.24]
- MAPK14 (119158500): p38 MAP kinase [K04441; EC 2.7.11.24]
- JUN (119155866): transcription factor AP-1 [K04448]
- AKT2 (119140495): RAC serine/threonine-protein kinase [K04456; EC 2.7.11.1]
- AKT3 (119150457): RAC serine/threonine-protein kinase [K04456; EC 2.7.11.1]
- AKT1 (119150633): RAC serine/threonine-protein kinase [K04456; EC 2.7.11.1]
- CHUK (119153884): inhibitor of nuclear factor kappa-B kinase subunit alpha [K04467; EC 2.7.11.10]
- RHOA (119146395): Ras homolog gene family, member A [K04513]
- 119140333: interleukin 1 beta [K04519]
- TNFSF10 (119156901): tumor necrosis factor ligand superfamily member 10 [K04721]
- MYD88 (119145789): myeloid differentiation primary response protein MyD88 [K04729]
- IRAK4 (119148209): interleukin-1 receptor-associated kinase 4 [K04733; EC 2.7.11.1]
- NFKBIA (119151613): NF-kappa-B inhibitor alpha [K04734]
- TIRAP (119158184): toll-interleukin 1 receptor (TIR) domain-containing adaptor protein [K05403]
- IL6 (119146353): interleukin 6 [K05405]
- IL18 (119158326): interleukin 18 [K05482]
- ACTB (119147697): actin beta/gamma 1 [K05692]
- 119151611: actin beta/gamma 1 [K05692]
- ACTG1 (119155426): actin beta/gamma 1 [K05692]
- PAK3 (119157260): p21-activated kinase 3 [K05733; EC 2.7.11.1]
- CYFIP1 (119142767): cytoplasmic FMR1 interacting protein [K05749]
- CYFIP2 (119152495): cytoplasmic FMR1 interacting protein [K05749]
- BRK1 (119145772): chromosome 3 open reading frame 10 [K05752]
- ARPC5L (119153703): actin related protein 2/3 complex, subunit 5 [K05754]
- ARPC5 (119155810): actin related protein 2/3 complex, subunit 5 [K05754]
- ARPC4 (119147025): actin related protein 2/3 complex, subunit 4 [K05755]
- ARPC3 (119142462): actin related protein 2/3 complex, subunit 3 [K05756]
- ARPC1A (119146900): actin related protein 2/3 complex, subunit 1A/1B [K05757]
- ARPC1B (119146973): actin related protein 2/3 complex, subunit 1A/1B [K05757]
- ARPC2 (119152232): actin related protein 2/3 complex, subunit 2 [K05758]
- PFN2 (119156512): profilin [K05759]
- WASF3 (119143638): WAS protein family, member 3 [K06083]
- 119157511: WAS protein family, member 3 [K06083]
- EXOC4 (119148171): exocyst complex component 4 [K06111]
- PTPRC (119155518): receptor-type tyrosine-protein phosphatase C [K06478; EC 3.1.3.48]
- IKBKB (119140315): inhibitor of nuclear factor kappa-B kinase subunit beta [K07209; EC 2.7.11.10]
- TUBB1 (119155068): tubulin beta-1 chain isoform X1 [K07375]
- TUBB3 (119157982): tubulin beta-3 chain [K07375]
- RALA (119147087): Ras-related protein Ral-A [K07834]
- RHOB (119150317): Ras homolog gene family, member B [K07856]
- RHOG (119143592): Ras homolog gene family, member G [K07863]
- 119157312: Ras homolog gene family, member G [K07863]
- RAB5A (119146279): Ras-related protein Rab-5A [K07887]
- RAB5C (119158826): Ras-related protein Rab-5C [K07889]
- RAB7A (119146903): Ras-related protein Rab-7A [K07897; EC 3.6.5.2]
- RAB9A (119143286): Ras-related protein Rab-9A [K07899]
- RAB9B (119157463): Ras-related protein Rab-9B [K07900]
- ARF1 (119146403): ADP-ribosylation factor 1/2 [K07937]
- ARF6 (119151453): ADP-ribosylation factor 6 [K07941]
- ARL8B (119146800): ADP-ribosylation factor-like protein 8 [K07955]
- 119148962: ADP-ribosylation factor-like protein 8 [K07955]
- ARL8A (119158416): ADP-ribosylation factor-like protein 8 [K07955]
- NOD1 (119146311): nucleotide-binding oligomerization domain-containing protein 1 [K08727]
- 119147159: cytochrome c [K08738]
- RIPK2 (119145127): receptor-interacting serine/threonine-protein kinase 2 [K08846; EC 2.7.11.1]
- MLKL (119158073): mixed lineage kinase domain-like [K08849; EC 2.7.11.1]
- HSP90B1 (119147992): heat shock protein 90kDa beta [K09487]
- TLR2 (119143738): toll-like receptor 2 [K10159]
- 119159118: toll-like receptor 2 [K10159]
- 119142516: myosin regulatory light chain 2 [K10351]
- MYO6 (119149932): myosin VI [K10358]
- KIF5B (119146374): kinesin family member 5 (plus-end-directed kinesin ATPase) [K10396; EC 5.6.1.3]
- KIF5C (119152701): kinesin family member 5 (plus-end-directed kinesin ATPase) [K10396; EC 5.6.1.3]
- KLC1 (119151245): kinesin light chain [K10407]
- KLC4 (119156014): kinesin light chain [K10407]
- DYNC1H1 (119150984): dynein cytoplasmic 1 heavy chain [K10413]
- DYNC1I1 (119147394): dynein cytoplasmic 1 intermediate chain [K10415]
- DYNC1I2 (119152576): dynein cytoplasmic 1 intermediate chain [K10415]
- DYNC2LI1 (119156185): dynein cytoplasmic 2 light intermediate chain [K10417]
- DYNLL2 (119139969): dynein light chain 2, cytoplasmic isoform X1 [K10418]
- 119155030: dynein light chain 1, cytoplasmic-like [K10418]
- 119155088: dynein light chain 1, cytoplasmic [K10418]
- DYNLRB1 (119154526): dynein light chain roadblock-type [K10419]
- DYNLRB2 (119157940): dynein light chain roadblock-type [K10419]
- DYNLT3 (119143486): dynein light chain Tctex-type 1/3 [K10420]
- DYNLT1 (119150367): dynein light chain Tctex-type 1/3 [K10420]
- DCTN4 (119152030): dynactin 4 [K10426]
- DCTN5 (119145938): dynactin 5 [K10427]
- DCTN6 (119150546): dynactin 6 [K10428]
- ELMO1 (119146866): engulfment and cell motility protein 1 [K12366]
- MYL9 (119154296): myosin regulatory light chain 9 [K12755]
- MYL10 (119142281): myosin regulatory light chain 10 [K12756]
- TAB3 (119143117): TAK1-binding protein 3 [K12793]
- RILP (119141864): Rab-interacting lysosomal protein [K13883]
- BAK1 (119158371): Bcl-2 homologous antagonist/killer [K14021]
- PLEKHM2 (119144944): pleckstrin homology domain-containing family M member 2 [K15348]
- BIRC2 (119143031): baculoviral IAP repeat-containing protein 2/3 [K16060]
- ACTR1A (119153256): centractin [K16575]
- ACTR10 (119151365): actin-related protein 10 [K16576]
- ANXA2 (119151425): annexin A2 [K17092]
- S100A10 (119159250): protein S100-A10 [K17274]
- ROCK2 (119149754): Rho-associated protein kinase 2 [K17388; EC 2.7.11.39]
- EXOC2 (119144275): exocyst complex component 2 [K17637]
- CSE1L (119154938): exportin-2 (importin alpha re-exporter) [K18423]
- CYTH3 (119146949): cytohesin [K18441]
- CYTH2 (119148410): cytohesin [K18441]
- CYTH4 (119149174): cytohesin [K18441]
- CYTH1 (119155024): cytohesin [K18441]
- ACTR3B (119147049): actin-related protein 3 [K18584]
- ACTR3 (119152254): actin-related protein 3 [K18584]
- ELMO2 (119154794): engulfment and cell motility protein 2 [K18985]
- EXOC5 (119150893): exocyst complex component 5 [K19984]
- VPS11 (119158108): vacuolar protein sorting-associated protein 11 [K20179]
- VPS16 (119148514): vacuolar protein sorting-associated protein 16 [K20180]
- VPS18 (119151837): vacuolar protein sorting-associated protein 18 [K20181]
- VPS33A (119142486): vacuolar protein sorting-associated protein 33A [K20182]
- VPS39 (119150796): Vam6/Vps39-like protein vacuolar protein sorting-associated protein 39 [K20183]
- VPS41 (119146126): vacuolar protein sorting-associated protein 41 [K20184]
- GCC2 (119142689): GRIP and coiled-coil domain-containing protein 2 [K20282]
- PIK3CG (119148470): phosphatidylinositol-4,5-bisphosphate 3-kinase catalytic subunit gamma [K21289; EC 2.7.1.153]
- FYCO1 (119147054): FYVE and coiled-coil domain-containing protein 1 [K21954]
- PLEKHM1 (119158846): pleckstrin homology domain-containing family M member 1 [K23282]
- KPNA3 (119142706): importin subunit alpha-4/3 [K23583]
- KPNA4 (119157095): importin subunit alpha-4/3 [K23583]
- WASL (119148477): neural Wiskott-Aldrich syndrome protein [K23612]
- ACBD3 (119156130): Golgi resident protein GCP60 [K23935]
- FHOD1 (119157839): FH1/FH2 domain-containing protein 1 [K23938]
- KPNA1 (119148586): importin subunit alpha-5 [K23940]
